Protein lipoylation via exogenous pathway in Asaccharospora irregularis DSM 2635

Class: Protein modification. Proteins placed by automatic annotation (unreviewed entries).

Sub-pathway: protein N(6)-(lipoyl)lysine from lipoate
Step 1 of 2: lipoate--protein ligase (EC 6.3.1.20). Genes: SAMN04488530_10913 (A0A1M5N5J8)
  L-lysyl-[lipoyl-carrier protein] + (R)-lipoate + ATP = N(6)-[(R)-lipoyl]-L-lysyl-[lipoyl-carrier protein] + AMP + diphosphate + H(+) [RHEA:49288]
